Organism: Fragaria vesca
Source: MapMan bin assignment (PLAZA 5.0)

Kinase component ATG1 (2):
FvH4_6g12940, FvH4_7g17860

Accessory component ATG13 (2):
FvH4_1g23440, FvH4_7g33350

Multifunctional scaffold component ATG11 (1):
FvH4_4g10150

Accessory component ATG101 (1):
FvH4_1g14960

MapMan bin: Protein homeostasis > autophagy > initiation complex
Identifier: 19.3.1
Parent bin: Protein homeostasis > autophagy
Child terms with annotated genes: Protein homeostasis > autophagy > initiation complex > kinase component ATG1 (2); Protein homeostasis > autophagy > initiation complex > accessory component ATG13 (2); Protein homeostasis > autophagy > initiation complex > multifunctional scaffold component ATG11 (1); Protein homeostasis > autophagy > initiation complex > accessory component ATG101 (1)
